Pathway: Propanoate metabolism - Tuanshanicoccus lijuaniae
KEGG pathway tlj00640
Organism: Tuanshanicoccus lijuaniae (Prokaryotes > Bacteria > Bacilli > Tuanshanicoccus)
The steps and any description are KEGG's general ones. This genome's genes are matched to them by orthology.
Only part of this genome's gene assignments is listed here.
Class: Metabolism > Carbohydrate metabolism

[Reactions]
Propanoyl phosphate <=> Propanoyl-CoA. Propanoyl-CoA + Orthophosphate <=> Propanoyl phosphate + CoA (R00921, EC 2.3.1.8). Catalysed by phosphate acetyltransferase: pta (I4Q36_08275).
2-Oxobutanoate <=> Propanoyl-CoA. 2-Oxobutanoate + CoA <=> Propanoyl-CoA + Formate (R06987, EC 2.3.1.54). Catalysed by formate C-acetyltransferase: pflB (I4Q36_01365).
Enzyme N6-(dihydrolipoyl)lysine => Enzyme N6-(lipoyl)lysine. Enzyme N6-(dihydrolipoyl)lysine + NAD+ <=> Enzyme N6-(lipoyl)lysine + NADH + H+ (R07618, EC 1.8.1.4). Catalysed by dihydrolipoyl dehydrogenase: lpdA (I4Q36_02605).
Acetyl-CoA => Malonyl-CoA. ATP + Acetyl-CoA + HCO3- <=> ADP + Orthophosphate + Malonyl-CoA (R00742, EC 6.4.1.2). Catalysed by acetyl-CoA carboxylase, biotin carboxylase subunit: accC (I4Q36_06495); acetyl-CoA carboxylase biotin carboxyl carrier protein: accB (I4Q36_06500).
Glycerone phosphate => Methylglyoxal. Glycerone phosphate <=> Methylglyoxal + Orthophosphate (R01016, EC 4.2.3.3). Catalysed by methylglyoxal synthase: I4Q36_08145.
